Pathway: Nitrogen metabolism - Paracidovorax avenae
KEGG pathway aaa00910
Organism: Paracidovorax avenae (Prokaryotes > Bacteria > Betaproteobacteria > Paracidovorax)
The steps and any description are KEGG's general ones. This genome's genes are matched to them by orthology.
Class: Metabolism > Energy metabolism

## Assimilatory nitrate reduction, nitrate => ammonia (module M00531, complete in this genome)
(1) Nitrate <=> Nitrite. Nitrite + Acceptor + H2O <=> Nitrate + Reduced acceptor (R00798, EC 1.7.99.-). Catalysed by nitrate reductase / nitrite oxidoreductase, alpha subunit: Acav_0630; nitrate reductase / nitrite oxidoreductase, beta subunit: Acav_0631; assimilatory nitrate reductase catalytic subunit: Acav_3049; nitrate reductase gamma subunit: Acav_0633.
(2) Nitrite => Ammonia. Ammonia + 3 NAD+ + 2 H2O <=> Nitrite + 3 NADH + 3 H+ (R00787, EC 1.7.1.4). Catalysed by nitrite reductase [NAD(P)H] small subunit: Acav_3048; nitrite reductase [NAD(P)H] large subunit: Acav_3047. Alternatively: Ammonia + 3 NADP+ + 2 H2O <=> Nitrite + 3 NADPH + 3 H+ (R00789, EC 1.7.1.4). Catalysed by nitrite reductase [NAD(P)H] small subunit: Acav_3048; nitrite reductase [NAD(P)H] large subunit: Acav_3047.

## Further reactions
  Nitrate => Nitrite. Nitrate + Hydroquinone <=> Nitrite + Quinone + H2O (R09497, EC 1.7.5.1). Catalysed by nitrate reductase / nitrite oxidoreductase, alpha subunit: Acav_0630; nitrate reductase / nitrite oxidoreductase, beta subunit: Acav_0631; nitrate reductase gamma subunit: Acav_0633.
  Ammonia => L-Glutamine. ATP + L-Glutamate + Ammonia <=> ADP + Orthophosphate + L-Glutamine (R00253, EC 6.3.1.2). Catalysed by glutamine synthetase: Acav_1481.
  L-Glutamate <=> Ammonia. L-Glutamate + NAD+ + H2O <=> 2-Oxoglutarate + Ammonia + NADH + H+ (R00243, EC 1.4.1.3). Catalysed by glutamate dehydrogenase (NAD(P)+): Acav_0224.
  L-Glutamate <=> Ammonia. L-Glutamate + NADP+ + H2O <=> 2-Oxoglutarate + Ammonia + NADPH + H+ (R00248, EC 1.4.1.13, 1.4.1.3). Catalysed by glutamate dehydrogenase (NAD(P)+): Acav_0224; glutamate synthase (NADPH) large chain: Acav_0979; glutamate synthase (NADPH) small chain: Acav_0980.
  L-Glutamine => L-Glutamate. 2 L-Glutamate + NADP+ <=> L-Glutamine + 2-Oxoglutarate + NADPH + H+ (R00114, EC 1.4.1.13). Catalysed by glutamate synthase (NADPH) large chain: Acav_0979; glutamate synthase (NADPH) small chain: Acav_0980.
  CO2 => HCO3-. HCO3- + H+ <=> CO2 + H2O (R10092, EC 4.2.1.1). Catalysed by carbonic anhydrase: Acav_4267, Acav_3056, Acav_0635.
  2-Nitropropane => Nitrite. Ethylnitronate + Oxygen + Reduced FMN <=> Acetaldehyde + Nitrite + FMN + H2O (R00025, EC 1.13.12.16). Catalysed by nitronate monooxygenase: Acav_2971, Acav_0328.
  Formamide => Ammonia + Formate. Formamide + H2O <=> Formate + Ammonia (R00524, EC 3.5.1.49). Catalysed by formamidase: Acav_0240.
  Nitrile => Ammonia. Nitrile + 2 H2O <=> Carboxylate + Ammonia (R00540, EC 3.5.5.1). Catalysed by nitrilase: Acav_4464, Acav_3339.

## Other genes on the map
  Acav_0628: major facilitator superfamily MFS_1 [K02575]
  Acav_0629: nitrite transporter [K02575]
  Acav_3000: twin-arginine translocation pathway signal [K15576]
  Acav_3001: nitrate ABC transporter, inner membrane subunit [K15577]
  Acav_3002: nitrate ABC transporter, ATPase subunits C and D [K15578; EC 7.3.2.4]

## Modules complete in this genome
  Assimilatory nitrate reduction, nitrate => ammonia (M00531)
